Flavobacterium_frigidarium_S25_bc21__testmultiplegenomes.RAST.fbamodel (TheMEMOLab/SalmonMicrobialGenomeAtlas_SMGA): Lipopolysaccharide biosynthesis
Organism: Flavobacterium frigidarium
18 reactions and 16 genes.
The model file names no subsystems; reactions are grouped by the subsystem or pathway that their identifiers have in BiGG, VMH, KEGG or MetaCyc, so a group may be only a fragment of its pathway.

1. phosphoenolpyruvate D arabinose 5 phosphate C 1 carboxyvinyltransferase phosphate hydrolysing 2 carboxy 2 oxoethyl forming (rxn02331_c0), EC 2.5.1.55, 4.1.2.16
   H2O + Phosphoenolpyruvate + D-Arabinose5-phosphate -> Phosphate + 3-Deoxy-D-manno-octulosonate8-phosphate  (cytosol_0)
   Genes: Flavobacterium_frigidarium_S25_bc21__testmultiplegenomes.RAST.CDS.2840

2. 3-Deoxy-D-manno-octulosonate-8-phosphate 8-phosphohydrolase (rxn02404_c0), EC 3.1.3.45
   H2O + 3-Deoxy-D-manno-octulosonate8-phosphate -> Phosphate + KDO  (cytosol_0)
   Genes: Flavobacterium_frigidarium_S25_bc21__testmultiplegenomes.RAST.CDS.3071

3. CTP:3-deoxy-D-manno-octulosonate cytidylyltransferase (rxn02405_c0), EC 2.7.7.38
   CTP + KDO -> PPi + H+ + CMP-KDO  (cytosol_0)
   Genes: Flavobacterium_frigidarium_S25_bc21__testmultiplegenomes.RAST.CDS.3323 or Flavobacterium_frigidarium_S25_bc21__testmultiplegenomes.RAST.CDS.3322

4. CMP 3 deoxy D manno oct 2 ulosonate KDO lipid IVA 3 deoxy D manno oct 2 ulosonate transferase (rxn03439_c0), EC 2.4.99.13
   CMP-KDO + KDO-lipid IV(A) <-> CMP + H+ + kdo2-lipid iva  (cytosol_0)
   Genes: Flavobacterium_frigidarium_S25_bc21__testmultiplegenomes.RAST.CDS.2222

5. Endotoxin Synthesis (lauroyl transferase) (rxn06865_c0), EC 2.3.1.-, 2.3.1.241
   kdo2-lipid iva + Dodecanoyl-ACP -> Lauroyl-KDO2-lipid IV(A) + ACP  (cytosol_0)
   Genes: Flavobacterium_frigidarium_S25_bc21__testmultiplegenomes.RAST.CDS.308

6. Endotoxin Synthesis (myristoyl transferase) (rxn06848_c0), EC 2.3.1.-
   Lauroyl-KDO2-lipid IV(A) + Myristoyl-ACP -> kdo2-lipid a + ACP  (cytosol_0)
   Genes: unknown gene

7. CMP 3 deoxy D manno oct 2 ulosonate lipid IVA 3 deoxy D manno oct 2 ulosonate transferase (rxn03182_c0), EC 2.4.99.12
   CMP-KDO + Lipid IV(A) <-> CMP + H+ + KDO-lipid IV(A)  (cytosol_0)
   Genes: Flavobacterium_frigidarium_S25_bc21__testmultiplegenomes.RAST.CDS.2222

8. 3 Hydroxytetradecanoly acyl carrier protein UDP N acetyl glucosamine 3 O 3 hydroxytetradecanoyltransferase (rxn06729_c0), EC 2.3.1.129
   UDP-N-acetylglucosamine + H+ + HMA -> UDP-3-O-(beta-hydroxymyristoyl)-N-acetylglucosamine + ACP  (cytosol_0)
   Genes: Flavobacterium_frigidarium_S25_bc21__testmultiplegenomes.RAST.CDS.64 or (Flavobacterium_frigidarium_S25_bc21__testmultiplegenomes.RAST.CDS.1866 or Flavobacterium_frigidarium_S25_bc21__testmultiplegenomes.RAST.CDS.3263)

9. UDP 3 O 3R 3 hydroxymyristoyl N acetylglucosamine amidohydrolase (rxn03146_c0), EC 3.5.1.108
   H2O + UDP-3-O-(beta-hydroxymyristoyl)-N-acetylglucosamine <-> Acetate + UDP-3-O-(beta-hydroxymyristoyl)-D-glucosamine  (cytosol_0)
   Genes: Flavobacterium_frigidarium_S25_bc21__testmultiplegenomes.RAST.CDS.65

10. 3R 3 hydroxymyristoyl acyl carrier protein UDP 3 O 3R 3 hydroxymyristoyl alpha D glucosamine N acetyltransferase (rxn06723_c0), EC 2.3.1.191
   UDP-3-O-(beta-hydroxymyristoyl)-D-glucosamine + HMA -> UDP-2,3-bis(3-hydroxytetradecanoyl)glucosamine + ACP  (cytosol_0)
   Genes: Flavobacterium_frigidarium_S25_bc21__testmultiplegenomes.RAST.CDS.66 or Flavobacterium_frigidarium_S25_bc21__testmultiplegenomes.RAST.CDS.62 or Flavobacterium_frigidarium_S25_bc21__testmultiplegenomes.RAST.CDS.2800

11. UDP 2 3 bis3 hydroxytetradecanoylglucosamine 2 3 bis 3 hydroxytetradecanoyl alpha D glucosaminyl 1 phosphate 2 3 bis3 hydroxytetradecanoyl glucosaminyltransferase (rxn03159_c0), EC 2.4.1.182
   UDP-2,3-bis(3-hydroxytetradecanoyl)glucosamine + Lipid X <-> UDP + Lipid A disaccharide  (cytosol_0)
   Genes: Flavobacterium_frigidarium_S25_bc21__testmultiplegenomes.RAST.CDS.1277

12. ATP 2 3 2 3 tetrakis3 hydroxytetradecanoyl D glucosaminyl beta D 1 6 glucosaminyl alpha phosphate 4 O phosphotransferase (rxn03181_c0), EC 2.7.1.130
   ATP + Lipid A disaccharide -> ADP + H+ + Lipid IV(A)  (cytosol_0)
   Genes: Flavobacterium_frigidarium_S25_bc21__testmultiplegenomes.RAST.CDS.987

13. UDP 2 3 bis3R 3 hydroxymyristoyl alpha D glucosamine 2 3 bis3R 3 hydroxymyristoyl beta D glucosaminyl 1 phosphate phosphohydrolase (rxn03130_c0), EC 3.6.1.54
   H2O + UDP-2,3-bis(3-hydroxytetradecanoyl)glucosamine -> 2 H+ + UMP + Lipid X  (cytosol_0)
   Genes: Flavobacterium_frigidarium_S25_bc21__testmultiplegenomes.RAST.CDS.1965

14. D glycero beta D manno heptose 7 phosphate aldose ketose isomerase (rxn03917_c0), EC 5.3.1.28
   Sedoheptulose7-phosphate -> D-Glycero-D-manno-heptose7-phosphate  (cytosol_0)
   Genes: unknown gene

15. ATP D glycero beta D manno heptose 7 phosphate 1 phosphotransferase (rxn03918_c0), EC 2.7.1.167
   ATP + D-Glycero-D-manno-heptose7-phosphate -> ADP + H+ + D-Glycero-D-manno-heptose1-7-bisphosphate  (cytosol_0)
   Genes: unknown gene

16. D glycero beta D manno heptose 1 7 bisphosphate 7 phosphohydrolase (rxn03919_c0), EC 3.1.3.82
   H2O + D-Glycero-D-manno-heptose1-7-bisphosphate -> Phosphate + D-Glycero-D-manno-heptose1-phosphate  (cytosol_0)
   Genes: unknown gene

17. ATP D glycero beta D manno heptose 1 phosphate adenylyltransferase (rxn03916_c0), EC 2.7.7.70
   D-Glycero-D-manno-heptose1-phosphate + ATP -> PPi + ADP-D-glycero-D-manno-heptose  (cytosol_0)
   Genes: unknown gene

18. ADP-D-glycero-D-manno-heptose 6-epimerase (rxn03511_c0), EC 5.1.3.20
   ADP-D-glycero-D-manno-heptose -> ADP-L-glycero-D-manno-heptose  (cytosol_0)
   Genes: unknown gene

Genes: Flavobacterium_frigidarium_S25_bc21__testmultiplegenomes.RAST.CDS.987, Flavobacterium_frigidarium_S25_bc21__testmultiplegenomes.RAST.CDS.2840, Flavobacterium_frigidarium_S25_bc21__testmultiplegenomes.RAST.CDS.3071, Flavobacterium_frigidarium_S25_bc21__testmultiplegenomes.RAST.CDS.1277, Flavobacterium_frigidarium_S25_bc21__testmultiplegenomes.RAST.CDS.66, Flavobacterium_frigidarium_S25_bc21__testmultiplegenomes.RAST.CDS.62, Flavobacterium_frigidarium_S25_bc21__testmultiplegenomes.RAST.CDS.2800, Flavobacterium_frigidarium_S25_bc21__testmultiplegenomes.RAST.CDS.65, Flavobacterium_frigidarium_S25_bc21__testmultiplegenomes.RAST.CDS.3323, Flavobacterium_frigidarium_S25_bc21__testmultiplegenomes.RAST.CDS.3322, Flavobacterium_frigidarium_S25_bc21__testmultiplegenomes.RAST.CDS.308, Flavobacterium_frigidarium_S25_bc21__testmultiplegenomes.RAST.CDS.2222, Flavobacterium_frigidarium_S25_bc21__testmultiplegenomes.RAST.CDS.64, Flavobacterium_frigidarium_S25_bc21__testmultiplegenomes.RAST.CDS.1866, Flavobacterium_frigidarium_S25_bc21__testmultiplegenomes.RAST.CDS.3263, Flavobacterium_frigidarium_S25_bc21__testmultiplegenomes.RAST.CDS.1965